AMP biosynthesis via salvage pathway in Kurthia sibirica

Class: Purine metabolism. Proteins placed by automatic annotation (unreviewed entries).

Sub-pathway: AMP from ADP
Step 1 of 1: adenylate kinase (EC 2.7.4.3). Genes: adk (DEX24_06765, A0A2U3AM30)
  AMP + ATP = 2 ADP [RHEA:12973]

Sub-pathway: AMP from adenine
Step 1 of 1: adenine phosphoribosyltransferase (EC 2.4.2.7). Genes: apt (DEX24_14070, A0A2U3AIG5)
  AMP + diphosphate = 5-phospho-alpha-D-ribose 1-diphosphate + adenine [RHEA:16609]
